Pathway: Fanconi anemia pathway - Ictidomys tridecemlineatus (thirteen-lined ground squirrel)
KEGG pathway iti03460
Organism: Ictidomys tridecemlineatus (thirteen-lined ground squirrel) (Eukaryotes > Animals > Mammals > Rodents)
Projected from a reference pathway through KEGG orthologs, so not all of it need apply to this organism.
Class: Genetic Information Processing > Replication and repair

Interactions and regulation (reference wiring, genes placed by orthology)
  Key: -> activation, -| inhibition, => induced expression, =| repressed expression, --- binding, -+- dissociation, ..> indirect effect, -/- lost interaction, ... state change.
  The complex of Atrip + Atr phosphorylates Fancm, Fancg and Fanci
  Fancm --- Faap24; Pex14/Cenpx
  Faap24 --- Telo2
  Telo2 -> Atr
  Atr phosphorylates Brca1
  Wdr48 -| Fancl
  The complex of Fancm + Fancg + Fancl + Faap100 + Pex14/Cenpx + Fancc + Faap24 + Hes1 + Fance + Fancf ubiquitinates Fanci and Fancd2
  Fancd2 -> Brca2; Fan1
  Brca2 -> Rad51
  Fan1 -> the complex of Mlh1 + Pms2
  the complex of Blm + Rmi1 + Rmi2 + Top3a/Top3b --- Fancm; Rpa1/Rpa2/Rpa3
  Brip1 --- the complex of Palb2 + Brca2
  Brip1 -> the complex of Mlh1 + Pms2
  the complex of Palb2 + Brca2 -> Rad51c

Genes
  Rev3l (101964335): DNA polymerase zeta [K02350; EC 2.7.7.7]
  Top3a (101967625): DNA topoisomerase III [K03165; EC 5.6.2.1]
  Top3b (101967976): DNA topoisomerase III [K03165; EC 5.6.2.1]
  Polh (101955541): DNA polymerase eta [K03509; EC 2.7.7.7]
  Poli (101960763): DNA polymerase iota [K03510; EC 2.7.7.7]
  Polk (101959060): DNA polymerase kappa [K03511; EC 2.7.7.7]
  Rev1 (101974028): DNA repair protein REV1 [K03515; EC 2.7.7.-]
  Rad51 (101978434): DNA repair protein RAD51 [K04482]
  Hes1 (101960521): hairy and enhancer of split 1 [K06054]
  Atr (101976911): serine/threonine-protein kinase ATR isoform X4 [K06640; EC 2.7.11.1]
  Rpa1 (101975784): replication protein A 70 kDa DNA-binding subunit [K07466]
  Mlh1 (101968478): DNA mismatch repair protein MLH1 [K08734]
  Brca2 (101964609): breast cancer 2 susceptibility protein [K08775]
  Mus81 (101964211): crossover junction endonuclease MUS81 [K08991; EC 3.1.22.-]
  Slx4 (101958234): structure-specific endonuclease subunit SLX4 (BTB/POZ domain-containing protein 12) [K10484]
  Brca1 (101956834): breast cancer type 1 susceptibility protein [K10605; EC 2.3.2.27]
  Fancl (101967740): E3 ubiquitin-protein ligase FANCL isoform X1 [K10606; EC 2.3.2.27]
  Rpa2 (101964997): replication protein A 32 kDa subunit isoform X1 [K10739]
  Rpa3 (101970759): replication protein A 14 kDa subunit [K10740]
  Ercc4 (101959332): DNA excision repair protein ERCC-4 [K10848; EC 3.1.-.-]
  Ercc1 (101972429): DNA excision repair protein ERCC-1 [K10849]
  Pms2 (101964626): DNA mismatch repair protein PMS2 [K10858]
  Rad51c (101961324): RAD51-like protein 2 [K10870]
  Fancc (101970093): fanconi anemia group C protein [K10890]
  Fancd2 (101957454): fanconi anemia group D2 protein [K10891]
  Fance (101962061): fanconi anemia group E protein [K10892]
  Fancf (101963643): fanconi anemia group F protein [K10893]
  Fancg (101956855): fanconi anemia group G protein [K10894]
  Fanci (101970311): fanconi anemia group I protein [K10895]
  Fancm (101955987): fanconi anemia group M protein [K10896]
  Palb2 (101978285): partner and localizer of BRCA2 [K10897]
  Faap24 (101968646): fanconi anemia-associated protein [K10898]
  Blm (101954604): bloom syndrome protein [K10901; EC 5.6.2.4]
  Atrip (101977652): ATR interacting protein [K10905]
  Rmi1 (101971291): RecQ-mediated genome instability protein 1 [K10990]
  Faap100 (101959442): fanconi anemia core complex 100 kDa subunit [K10993]
  Telo2 (101976947): telomere length regulation protein TEL2 homolog [K11137]
  Pex14 (101959362): centromere protein S [K11511]
  Slx1a (101969873): structure-specific endonuclease subunit SLX1 [K15078; EC 3.6.1.-]
  Cenpx (101966921): centromere protein X [K15360]
  Wdr48 (101978150): WD repeat-containing protein 48 [K15361]
  Brip1 (101956639): fanconi anemia group J protein [K15362; EC 5.6.2.3]
  Fan1 (101976696): fanconi-associated nuclease 1 [K15363; EC 3.1.21.-, 3.1.4.1]
  Rmi2 (110598338): RecQ-mediated genome instability protein 2 [K15365]
